Morchella steppicola PhC 289 v1.0 (Morste1)

Carbohydrate-active enzymes of this genome, by CAZy family (JGI protein ids).
Taxonomy ID: 743781
Lineage: cellular organisms; Eukaryota; Opisthokonta; Fungi; Dikarya; Ascomycota; saccharomyceta; Pezizomycotina; Pezizomycetes; Pezizales; Morchellaceae; Morchella; Morchella sect. Morchella
PMID: 40769152
Glycoside Hydrolases (GH) in 186 proteins; GlycosylTransferases (GT) in 71 proteins; Polysaccharide Lyases (PL) in 23 proteins; Carbohydrate Esterases (CE) in 23 proteins; Auxiliary Activitys (AA) in 60 proteins; Carbohydrate-Binding Modules (CBM) in 57 proteins

GH1
  219533
  974773
  978530
GH2
  1007302
  979501
  904808
  899601
GH3
  591853
  973647
  1080356
  1081401
  418621
  758595
  581284
  901856
  893625
  395004
  1007511
  135172
GH3+CBM1
  1116025
GH5
  1080514
  939074
  945588
  1140846
  529730
  1001584
  1028418
  894507
  993281
  891281
  941562
  448343
  1073121
  1001967
GH6
  1025390
  951380
GH7
  977299
  923802
GH10
  262740
GH12
  1102876
GH13
  1073296
  300040
  1002960
  1118668
GH13+GH133
  896060
GH15
  1090233
  1102390
GH16
  946754
  939522
  1024928
  600606
  979938
  1051762
  1023488
  1012086
  978569
GH17
  992025
  868125
  1053199
  321306
  863169
  867158
  160419
  1054139
  596064
GH18
  610550
  904503
  1001081
GH20
  591777
  889570
GH27
  990663
  180821
  901325
  434561
GH27+CBMnc
  480074
GH28
  369929
  942817
  434184
  1028107
  451663
GH31
  1130070
  1016695
  1022796
  896703
  1055887
  922202
  1075305
  977188
  897401
GH32
  483327
GH35
  1051814
  1129539
  938976
  1062508
GH36
  1022502
  906520
GH37
  1025466
GH38
  891676
GH43
  1073538
  449868
  689259
  951484
  1054928
  1000083
  1008414
  377648
GH43+CBM35
  1024611
  992883
GH43+CBM91
  994365
  1035984
  994283
GH45
  399608
GH47
  1085176
  204955
  1082101
  65764
  1053230
GH51
  5334
  888978
  657204
  924
  202369
GH53
  977052
GH55
  1081491
  946087
GH63
  994092
GH65+CBMnc
  1053712
GH71
  1026323
GH72
  492004
  950061
  1140813
GH72+CBM43
  1152535
GH74
  949416
GH75
  1009728
  1086000
GH76
  995856
  1080003
  1135351
  1010711
GH78
  1056631
  376600
GH79
  942187
  1133808
GH81
  12571
GH85
  904410
GH88
  940586
  324363
GH92
  978363
GH93
  1019428
  1025549
GH95
  895399
  219100
GH105
  661993
  345206
  547932
GH106
  1099122
GH115
  926092
  1151733
GH125
  1051416
GH128
  1071944
GH131+CBM1
  1005103
GH132
  898775
GH134
  1141568
GH152
  1098923
GH154
  916711
GHnc
  890328
  1028072
  1056155
  1023296
  1090865
  890449
GT1
  644111
  1018223
  992461
  1000966
  1004084
GT2
  1085328
  891044
  892976
  594358
  25200
  1112088
  1074539
  1080909
  889064
  506802
GT3
  896298
GT4
  924743
  492148
  1010802
  905119
GT8
  905562
  1087194
  1020393
  901662
GT15
  412912
  365087
  901345
  1073490
  90096
GT20
  36597
  1000324
  999936
GT21
  896447
GT22
  114021
  1086523
  1004650
  527823
GT24
  767252
GT32
  1081339
  163758
GT33
  1025107
  1028460
GT34
  508387
  709341
  906884
  979638
GT35
  970648
GT39
  1061628
  189328
  906334
GT41
  888577
GT48
  1083475
GT50
  948409
GT57
  941240
  998147
GT58
  1015201
GT59
  900848
GT62
  399501
  489765
  889109
GT66
  1089561
GT69
  943412
  1007359
GT76
  1010476
GT90
  970480
  901734
  978841
GTnc
  170729
  991677
  1008605
  1006720
PL1
  972782
  1064316
  1073997
  367814
  896099
  938794
  1098188
  914650
  695222
  557184
  943116
PL3
  947965
  1142623
  988709
  1051347
PL4
  897772
  1103660
  1032883
  1055494
  92773
  26459
PL42
  1000677
CE1+CBM1
  1054150
CE3
  1002485
CE4
  906752
CE5
  1105055
  1061561
  944196
  1106091
  1063956
CE8
  898433
  914930
CE12
  946900
  950998
  1066701
CE16
  417471
  1088618
  907350
AA1
  1051735
  897724
  1051210
  1004030
AA2
  38988
AA3
  923431
  975549
  1117423
  1002521
  1037305
  192314
  1143850
  285084
  1052409
AA6
  995577
AA7
  1025887
AA8+AA3+CBM1
  1124920
  246928
  1071791
AA9
  975516
  1002987
  980047
  1133677
  1127583
  551839
  945599
  945180
  1007284
  557513
  976944
  1073474
  905096
  1023037
  945223
  1006067
  1078777
  954775
AA9+CBM1
  1085384
  1063058
  1019273
  1122002
  1075665
AA11
  231726
  1026364
  892581
  988439
  91230
  897474
  901615
AA12
  1028676
AA14
  890779
  990484
AA16
  880748
AAnc
  545832
CBM1
  63366
  898329
CBM1+CE16
  1098091
  329400
CBM1+GH10
  706750
  1090095
CBM1+GH27
  1104380
CBM1+GH5
  955114
  1116007
  927335
CBM1+GH6
  251295
CBM1+PL1
  1105231
CBM13
  1014963
CBM18+CBM18+CBM18
  364124
CBM18+CBM18+CBM18+CBM18+AA5
  1153836
  1153751
  1091596
CBM18+CBM18+CBM18+CE4
  1081125
CBM18+CBM18+CE4
  888633
CBM18+CE4
  1055492
  904021
  1008919
CBM18+GH16
  897472
  970793
CBM18+GH18
  951910
CBM21
  300052
  979094
CBM21+GH13
  895797
CBM35+GH26
  1083981
CBM35+GH26+CBM1
  953071
CBM48
  905524
  1089010
  902195
CBM48+GH13
  1152669
CBM50
  865624
  273651
CBM52+CBM52
  1065525